DNA IR-damage and cellular response via ATR (part 1 of 4)
Organism: Pan troglodytes. WikiPathways WP4016.
This pathway was inferred from Homo sapiens pathway WP4016.gpml (WP4016_r141198) with a 91.0% conversion rate.
Classified as: altered double-strand DNA repair pathway; G2/M checkpoint pathway; G1/S DNA damage checkpoint pathway; ATM and Rad3-related (ATR) signaling pathway; Seckel syndrome; altered single-strand DNA repair pathway; skin cancer; cancer

In fission yeast, the rad3 gene product plays a critical role in sensing DNA structure defects and activating damage response pathways. A structural homologue of rad3 in humans has been identified based on sequence similarity in the protein kinase domain.  ATR (for Ataxia Telangiectasia and Rad3-related) is considered the mammalian counterpart of yeast rad3, Mec1p, and fruit fly Mei-41, proteins involved in DNA damage responses.
The ATR protein is a member of the phosphoinositide 3-kinase related kinase family and plays an important role in UV-induced DNA damage checkpoint response and its role as a signal transducer in cell cycle checkpoint has been well established.  Even though it is currently unclear whether ATR functions as a damage sensor, recent evidence shows that ATR may function as an initial sensor in the DNA damage checkpoint response.  Moreover, it has been found that ATR is a DNA-binding protein with higher affinity to UV-damaged than undamaged DNA.  In addition, damaged DNA stimulates the kinase activity of ATR to a significantly higher level than undamaged DNA.
ATR is structurally related to ATM (for Ataxia Telangiectasia Mutated) as well as the yeast PIK family members Mec1p and Rad3.  Mec1p and Rad3 participate in checkpoint pathways induced by DNA replication blocks, DNA strand breaks, and other chromosomal abnormalities, which implies that ATR performs similar functions in mammalian cells.  Reports have demonstrated that overexpression of a catalytically inactive version of ATR (ATRki) in human fibroblasts caused hypersensitivity to gamma-radiation and hydroxyurea and abrogation of the radiation-induced G2 checkpoint.  The checkpoint defects observed in ATR-overexpressing cells resemble those found in AT cells.
Additionally, ATR functions as an upstream regulator of p53 phosphorylation in DNA-damaged cells.  ATR phosphorylates p53 at both Ser-15 and Ser-37 in vitro, suggesting that ATR is directly involved in the modification of p53 in DNA-damaged cells.  Recent reports concerning ATM, suggest that ATR and ATM play both overlapping and independent roles in the phosphorylation of p53 during cellular exposure to genotoxic stress.
Atr is localized to the nuclei of primary spermatocytes, cells that are undergoing meiosis I.  It has been demonstrated that both Atr and Atm proteins have associated protein kinase activity, consistent with their primary structures.  Additionally, Atr and Atm show specific association with chromosomes in cells that are in early meiosis I as demonstrated by antibody localization on surface-spread spermatocytes.  Both the Atr and Atm proteins are present at pairing forks in meiotic prophase as chromosomes synapse; however, they do not colocalize, instead they occupy complementary positions: Atr localizes along unsynapsed chromosome axes and Atm interacts with synapsed axes.
Meanwhile ATM is activated by damage-induced rapid intermolecular autophosphorylation prior relocalization to sites of DNA breaks, ATR activation seems to require single-stranded DNA (ssDNA) coated with replication protein A.  The recruitment of ATR to damage sites appears to be mediated by an ATR-interacting protein that forms a stable complex with the vast majority of ATR in human cells.

How the pathway is wired (the order is not curated; it follows the arrows of the diagram):
1. Ionizing radiation (IR) leads to DNA DSBs [nucleus] (dashed line; PMID 23849169, 25813721, 14566050)
2. DNA DSBs [nucleus] stimulates ssDNA [nucleus] (PMID 17312392)
3. DNA DSBs [nucleus] stimulates PARP1 [nucleus]
4. ssDNA [nucleus] stimulates RAD52 [nucleus] (PMID 11454867)
5. ssDNA [nucleus] catalyses ssDNA (RPA1) (PMID 18644834)
6. ssDNA [nucleus] stimulates RPA1 [nucleus] (PMID 18082599)
7. RAD52 [nucleus] leads to [DNA repair] (dashed line)
8. RAD52 [nucleus] stimulates RAD51 [nucleus] (PMID 10448035)
9. RAD51 [nucleus] stimulates RAD52 [nucleus] (PMID 10448035)
10. RAD51 [nucleus] binds BRCA2 [nucleus]
11. BRCA2 [nucleus] catalyses BRCA2:FANCD2 complex
12. BRCA2:FANCD2 complex leads to [DNA repair] (dashed line)
13. ssDNA (RPA1) stimulates RAD17 [nucleus] (PMID 18082599)
14. RAD17 [nucleus] leads to [Cell cycle checkpoint activation] (dashed line; PMID 15235112, 15538388, 11687627)
15. RAD17 [nucleus] stimulates RAD9A:RAD1:HUS1 complex (PMID 18082599)
16. RAD9A:RAD1:HUS1 complex stimulates POLB [nucleus] (PMID 15314187)
17. RAD9A:RAD1:HUS1 complex stimulates TOPBP1 [nucleus] (PMID 17636252)
18. POLB [nucleus] leads to [DNA repair] (dashed line; PMID 9207062)
19. TOPBP1 [nucleus] stimulates ATR:ATRIP complex (PMID 16530042, 18769153)
20. TOPBP1 [nucleus] stimulates RAD9A:RAD1:HUS1 complex (PMID 19652550)
21. TOPBP1 [nucleus] stimulates ATR [nucleus] (PMID 18066086, 16285702, 18769153)
22. TOPBP1 [nucleus] stimulates CDC45 [nucleus] (PMID 17887956)
23. ATR:ATRIP complex stimulates RAD17 [nucleus] (PMID 12919958)
24. ATR [nucleus] inhibits EXO1 [nucleus] (PMID 18048416)
25. ATR [nucleus] inhibits CLSPN [nucleus] (PMID 18077418, 18309293)
26. ATR [nucleus] stimulates RPA2 [nucleus] (PMID 19440044)
27. ATR [nucleus] inhibits UPF1 [nucleus] (PMID 12147700)
28. ATR [nucleus] stimulates TDP1 [nucleus] (PMID 20009512)
29. ATR [nucleus] stimulates FANCA [nucleus] (PMID 19109555)
30. ATR [nucleus] stimulates FANCI [nucleus] (PMID 18931676)
31. ATR [nucleus] stimulates POLN [nucleus] (PMID 21242293)
32. ATR [nucleus] stimulates HERC2 [nucleus] (PMID 20023648)
33. ATR [nucleus] stimulates XPA [nucleus] (PMID 19586908, 18594563)
34. ATR [nucleus] stimulates E2F1 [nucleus] (PMID 20413589)
35. ATR [nucleus] stimulates CHEK1 [nucleus] (PMID 10859164, 11090622, 15279789, 16431910, 12781359, 12766152, 16360315, 11390642, 15272308)
36. ATR [nucleus] stimulates FANCD2 [nucleus] (PMID 16943440)
37. ATR [nucleus] stimulates RAD17 [nucleus] (PMID 11418864)
38. ATR [nucleus] catalyses ATR:ATRIP complex
39. ATR [nucleus] stimulates RAD9A:RAD1:HUS1 complex (PMID 16436514)
40. ATR [nucleus] stimulates SMC1A [nucleus] (PMID 18077418, 16087684)
41. ATR [nucleus] stimulates MCM2 [nucleus] (PMID 20023648)
42. ATR [nucleus] stimulates DCLRE1A [nucleus] (PMID 15456891)
43. ATR [nucleus] stimulates RFWD3 [nucleus] (PMID 17478428, 21558276)
44. ATR [nucleus] stimulates UIMC1 [nucleus] (PMID 18519686)
45. ATR [nucleus] stimulates SMARCC2 [nucleus] (PMID 19525936)
46. ATR [nucleus] stimulates PRKDC [nucleus] (PMID 18077418, 16908529)
47. ATR [nucleus] stimulates SMARCAL1 [nucleus] (PMID 21558276)
48. ATR [nucleus] stimulates H2AX [nucleus] (PMID 12919958)
49. ATR [nucleus] stimulates BRCA1 [nucleus] (PMID 12773400, 17478428, 20936109)
50. ATR [nucleus] stimulates CEP164 [nucleus] (PMID 18283122)
51. ATR [nucleus] inhibits PLK1 [nucleus] (PMID 12147700)
52. ATR [nucleus] inhibits IKBKG [nucleus] (PMID 21872579)
53. ATR [nucleus] stimulates ATM [nucleus] (PMID 17124492)
54. ATR [nucleus] stimulates SP1 [nucleus] (PMID 18619531)
55. ATR [nucleus] inhibits BCL6 [nucleus] (PMID 17558410)
56. ATR [nucleus] stimulates TP53 [nucleus] (PMID 9733515, 9843217, 9733514)
57. EXO1 [nucleus] leads to [DNA repair] (dashed line)
58. CLSPN [nucleus] leads to [Cell cycle checkpoint activation] (dashed line)
59. RPA2 [nucleus] leads to [Cell cycle checkpoint activation] (dashed line)
60. RPA2 [nucleus] leads to [DNA repair] (dashed line)
61. UPF1 [nucleus] leads to [DNA repair] (dashed line)
62. TDP1 [nucleus] leads to [DNA repair] (dashed line)
63. FANCA [nucleus] leads to [Cell cycle checkpoint activation] (dashed line)
64. FANCA [nucleus] leads to [DNA repair] (dashed line)
65. FANCI [nucleus] leads to [DNA repair] (dashed line)
66. POLN [nucleus] leads to [DNA repair] (dashed line)
67. HERC2 [nucleus] leads to [DNA repair] (dashed line)
68. XPA [nucleus] leads to [DNA repair] (dashed line)
69. E2F1 [nucleus] stimulates RAD51 [nucleus] (PMID 16223874)
70. E2F1 [nucleus] stimulates BRCA1 [nucleus] (PMID 18660752, 18319725)
71. BRCA1 [nucleus] stimulates RBBP8 [nucleus]
72. BRCA1 [nucleus] catalyses BARD1:UIMC1:BRCA1 complex
73. BRCA1 [nucleus] leads to [G2/M-phase checkpoint] (dashed line)
74. RBBP8 [nucleus] stimulates MRE11:RAD50:NBN complex
75. MRE11:RAD50:NBN complex leads to [DNA repair] (dashed line)
76. MRE11:RAD50:NBN complex stimulates RECQL5 [nucleus] (PMID 19270065)
77. MRE11:RAD50:NBN complex stimulates RBBP8 [nucleus]
78. MRE11:RAD50:NBN complex leads to [Damage processing] (dashed line)
79. RECQL5 [nucleus] inhibits RAD51 [nucleus] (PMID 20348101)
80. CHEK1 [nucleus] stimulates RAD51 [nucleus] (PMID 18285803)
81. CHEK1 [nucleus] inhibits CDC25C [nucleus] (PMID 18285803)
82. CDC25C [nucleus] leads to [M-phase progression] (dashed line; PMID 8119945)
83. CDC25C [nucleus] stimulates TP53 [nucleus]
84. PCNA [nucleus] needs TP53 [nucleus] (PMID 7915517)
85. PCNA [nucleus] leads to DNA Polymerase delta tetramer [nucleus] (dashed line; PMID 9038370)
86. DNA Polymerase delta tetramer [nucleus] leads to [Damage processing] (dashed line)
87. FANCD2 [nucleus] catalyses BRCA2:FANCD2 complex
88. SMC1A [nucleus] leads to [Intra-S-phase checkpoint mediated arrest of cell cycle progression] (dashed line)
89. MCM2 [nucleus] leads to [Intra-S-phase checkpoint mediated arrest of cell cycle progression] (dashed line)
90. DCLRE1A [nucleus] leads to [Intra-S-phase checkpoint mediated arrest of cell cycle progression] (dashed line)
91. RFWD3 [nucleus] leads to [G1/S boundary activation] (dashed line)
92. UIMC1 [nucleus] catalyses BARD1:UIMC1:BRCA1 complex
93. UIMC1 [nucleus] stimulates BRCA1 [nucleus]
94. SMARCC2 [nucleus] leads to [Damage processing] (dashed line)
95. PRKDC [nucleus] leads to [Damage processing] (dashed line)
96. SMARCAL1 [nucleus] leads to [Damage processing] (dashed line)
97. H2AX [nucleus] leads to MCPH1 [nucleus] (dashed line)
98. H2AX [nucleus] catalyses H2AX:MDC1 complex
99. H2AX [nucleus] stimulates MDC1 [nucleus] (PMID 12607005)
100. H2AX [nucleus] stimulates MCPH1 [nucleus] (PMID 17599047)
101. MCPH1 [nucleus] leads to [DNA repair] (dashed line; PMID 15199523, 12046007, 15220350)
102. H2AX:MDC1 complex leads to RNF8 [nucleus] (dashed line; PMID 18001824)
103. H2AX:MDC1 complex stimulates BLM [nucleus] (PMID 18644834)
104. RNF8 [nucleus] leads to [DNA repair] (dashed line; PMID 18001824, 19203579, 21857671, 18006705, 18001825)
105. BLM [nucleus] leads to [DNA repair] (dashed line; PMID 12019152)
106. BLM [nucleus] stimulates TP53 [nucleus]
107. BLM [nucleus] catalyses BLM:RMI1:TOP3A complex
108. BLM [nucleus] catalyses RecQ-like helicases [nucleus]
109. MDC1 [nucleus] stimulates RNF8 [nucleus] (PMID 18001824)
110. MDC1 [nucleus] catalyses H2AX:MDC1 complex (PMID 16377563, 15201865)
111. MDC1 [nucleus] stimulates TP53BP1 [nucleus] (PMID 16009723)
112. TP53BP1 [nucleus] stimulates TP53 [nucleus] (PMID 17634560)
113. MCPH1 [nucleus] stimulates TP53BP1 [nucleus]
114. CEP164 [nucleus] leads to [G2/M-phase checkpoint] (dashed line)
115. PLK1 [nucleus] leads to [G2/M-phase checkpoint] (dashed line)
116. IKBKG [nucleus] leads to [Cellular response to DNA damage] (dashed line)
117. ATM [nucleus] stimulates E2F1 [nucleus] (PMID 11459832)
118. ATM [nucleus] stimulates FANCD2 [nucleus] (PMID 12612651)
119. ATM [nucleus] stimulates H2AX [nucleus] (PMID 16531125, 18285803)
120. ATM [nucleus] stimulates MDC1 [nucleus] (PMID 18006705)
121. ATM [nucleus] stimulates TP53 [nucleus] (SPIKE 00006; PMID 9925639)
122. BCL6 [nucleus] leads to [Cellular response to DNA damage] (dashed line)
123. CDC45 [nucleus] leads to [G1/S boundary activation] (dashed line; PMID 16912045)
124. RPA1 [nucleus] stimulates FEN1 [nucleus] (PMID 15592449)
125. RPA1 [nucleus] catalyses ssDNA (RPA1)
126. RPA1 [nucleus] stimulates ATR:ATRIP complex (PMID 15743907)
127. RPA1 [nucleus] leads to BRIP1 [nucleus]
128. FEN1 [nucleus] leads to [DNA repair] (dashed line)
129. BRIP1 [nucleus] leads to DNA Polymerase delta tetramer [nucleus] (dashed line)
130. BRIP1 [nucleus] leads to BRCA1 [nucleus]
131. PARP1 [nucleus] stimulates MRE11 [nucleus]
132. MRE11 [nucleus] catalyses MRE11:RAD50:NBN complex
133. CycB [nucleus] catalyses CycB:CDK1 complex
134. CycB:CDK1 complex inhibits BRCA2 [nucleus]
135. CycA [nucleus] catalyses CycA:CDK2 complex
136. CycA:CDK2 complex inhibits BRCA2 [nucleus]
137. CycA:CDK2 complex stimulates ATRIP [nucleus] (PMID 20932174, 17638878)
138. ATRIP [nucleus] catalyses ATR:ATRIP complex
139. ATRIP [nucleus] stimulates TOPBP1 [nucleus] (PMID 18769153)
140. ATRIP [nucleus] stimulates BRCA1 [nucleus] (PMID 17616665)
141. CDK1 [nucleus] catalyses CycB:CDK1 complex
142. PALB2 [nucleus] stimulates BRCA2 [nucleus]
143. CDK2 [nucleus] catalyses CycA:CDK2 complex
144. SHFM1 [nucleus] stimulates BRCA2 [nucleus]
145. FOXM1 [nucleus] stimulates BRCA2 [nucleus]
146. USP1 [nucleus] inhibits FANCD2 [nucleus] (PMID 16633336)
147. MLH1 [nucleus] stimulates ATR:ATRIP complex (PMID 16713580)
148. RAD1 [nucleus] catalyses RAD9A:RAD1:HUS1 complex
149. RAD9A [nucleus] catalyses RAD9A:RAD1:HUS1 complex
150. RAD50 [nucleus] catalyses MRE11:RAD50:NBN complex
151. HUS1 [nucleus] catalyses RAD9A:RAD1:HUS1 complex
152. PPM1D [nucleus] leads to [Cell cycle checkpoint activation] (dashed line)
153. PPM1D [nucleus] inhibits ATR [nucleus] (PMID 17939684)
154. RBBP8 [nucleus] stimulates ATR [nucleus] (PMID 17965729)
155. NBN [nucleus] leads to MRE11:RAD50:NBN complex (dashed line)
156. NBN [nucleus] catalyses MRE11:RAD50:NBN complex
157. CLK2 [nucleus] stimulates ATR [nucleus] (PMID 19097996)
158. XRCC5 [nucleus] stimulates ATRIP [nucleus] (PMID 18285803)
159. MSH2 [nucleus] stimulates ATR [nucleus] (PMID 21285353)
160. PML [nucleus] stimulates TOPBP1 [nucleus]
161. EEF1E1 [nucleus] stimulates ATR [nucleus] (PMID 18066086)
162. BARD1 [nucleus] catalyses BARD1:UIMC1:BRCA1 complex
163. ABRAXAS1 [nucleus] catalyses BARD1:UIMC1:BRCA1 complex
164. ABRAXAS1 [nucleus] binds BRCA1 [nucleus]
165. CHEK2 [nucleus] inhibits CDC25C [nucleus]
166. CHEK2 [nucleus] stimulates BRCA1 [nucleus]
167. BRCC3 [nucleus] catalyses BARD1:UIMC1:BRCA1 complex
168. UB2D3 [nucleus] stimulates BRCA1 [nucleus]
169. WRN [nucleus] stimulates DNA Polymerase delta tetramer [nucleus]
170. WRN [nucleus] catalyses RecQ-like helicases [nucleus]
171. RMI1 [nucleus] catalyses BLM:RMI1:TOP3A complex
172. MDM2 [nucleus] inhibits TP53 [nucleus] (stimulated by TRIM28 [nucleus]; PMID 15364927, 15838523, 12167711, 20639885, 19579266)
173. TOP3A [nucleus] catalyses BLM:RMI1:TOP3A complex
174. RECQL [nucleus] catalyses RecQ-like helicases [nucleus]
175. RECQL4 [nucleus] catalyses RecQ-like helicases [nucleus]

Members (81): ATR, RPA2, RBBP8, MCPH1, RFWD3, RAD51, E2F1, FANCI, MSH2, TP53BP1, PPM1D, PRKDC, MRE11, PCNA, MDC1, CHEK1, FANCA, TP53, USP1, CLSPN, SMARCAL1, MDM2, SMC1A, SMARCC2, XPA, BLM, UPF1, RAD50, NBN, POLN, MCM2, HERC2, RAD52, RAD17, CEP164, BCL6, CHEK2, XRCC5, SP1, POLB, BRCA2, EXO1, EEF1E1, TDP1, TRIM28, RAD9A, PLK1, MLH1, BRCA1, DCLRE1A, IKBKG, CLK2, ATM, H2AX, RNF8, CDC25C, FANCD2, UIMC1, TOPBP1, PML, RPA1, BRIP1, RAD1, HUS1, BARD1, BRCC3, ABRAXAS1, CDC45, RECQL5, WRN, RECQL4, RECQL, RMI1, TOP3A, PARP1, ATRIP, FOXM1, PALB2, CDK2, CDK1, FEN1

Linked pathways: M-phase progression; Intra-S-phase checkpoint mediated arrest of cell cycle progression; DNA repair; Cell cycle checkpoint activation; G2/M-phase checkpoint; Damage processing; G1/S boundary activation; Cellular response to DNA damage
Diagram labels: Legend; Translocation path; Relation to path; Relation to path (intermediate steps not shown); Path to process; Stimulation path; Inhibition path; Intermediate paths not shown; Member of the group; ATR-ATRIP complex; 9-1-1 complex; MRN complex; UIMCI-BRCA1-BARD1 complex; BLM complex
Notes on components:
- ATR: From Pathway: SPIKE 00003
Literature for components:
- ATR: PMID 8610130, 8843195, 9925639, 10608806, 11418864, 11721054, 12526805, 12814551, 12791985
- RPA2: PMID 2406247, 7700386, 8702565, 9430682, 9765279, 15205463, 17959650, 20154705, 24332808, 27723717
- RBBP8: PMID 10764811, 10910365, 15485915, 16818604, 16581787, 17965729, 19202191, 19759395, 20064462, 20829486
- MCPH1: PMID 12046007, 15199523, 15220350
- RFWD3: PMID 20173098, 21504906, 21558276
- RAD51: PMID 26253028, 20413593, 12205100, 18417535
- E2F1: PMID 8964493, 7958836, 7969176, 8170954, 7838523, 12717439
- FANCI: PMID 17412408, 17460694, 17452773, 19111657, 19589784
- MSH2: PMID 7923193, 8769132, 9822680, 9822679, 9564049, 10078208, 10660545, 15064730, 17611581, 21120944
- TP53BP1: PMID 11331310, 12364621, 17553757, 12447382, 12697768, 12824158
- PPM1D: PMID 15870257, 16311512, 21283629
- PRKDC: PMID 9766667, 9679063, 9435225, 12649176, 15574326, 14734805
- MRE11: PMID 15064416, 11741547, 9705271, 9651580
- PCNA: PMID 2882507, 2565339, 17115032, 11784855, 15149598, 18948756
- MDC1: PMID 14695167, 12607003, 15201865, 15377652
- CHEK1: PMID 18317453, 18510930, 15650047, 15659650, 14988723, 14559997, 12676925, 12676583, 11821419, 9278511
- FANCA: PMID 8896563, 12724401, 15299030, 18550849, 10373536, 10468606, 10551855, 11063725, 11157805, 11726552, 12354784
- TP53: PMID 4006916, 2946935, 3025664, 8632903
- UB2D3: PMID 10329681, 15247280, 15280377, 16628214, 17588522, 20061386
- USP1: PMID 9806842, 15694335
- CLSPN: PMID 12766152, 15190204, 15226314, 15096610, 15707391
- SMARCAL1: PMID 19793861, 19793862, 18974355
- MDM2: PMID 15315825, 9450543, 10722742
- SMC1A: PMID 11877377
- SMARCC2: PMID 8804307, 10078207, 11018012, 12192000, 16199878, 16601680, 23030715, 23540691, 27611684
- [Intra-S-phase checkpoint mediated arrest of cell cycle progression]: PMID 23333306
- XPA: PMID 19197159, 9699634, 10563794
- BLM: PMID 7585968, 9388480, 11916980
- UPF1: PMID 11163187, 10999600, 16086026, 18172165, 21145460, 21419344
- RAD50: PMID 12384589, 11741547, 10888888, 9651580
- NBN: PMID 9590180, 9590181, 9933573, 10839544, 10888888, 15616588, 16467875, 11325820
- POLN: PMID 12794064, 16787914, 17118716, 19908865, 19995904, 20102227
- MCPH1: PMID 15220350, 16479174, 22139841, 22154951, 22908299
- MCM2: PMID 8175912, 16899510, 26196677
- HERC2: PMID 18172690, 22508508, 20304803
- RAD52: PMID 21804533, 19338310, 12883740, 12750383, 12370410, 12191481, 17525332, 12379650, 10673031, 7526206, 7774019
- RAD17: PMID 15235112, 15538388, 14500819, 11687627, 11418864, 10208430
- CEP164: PMID 17954613, 18283122, 23348840
- BCL6: PMID 9649500, 10981963, 12414651, 12402037, 12504096, 15577913, 17828269, 16142238, 18212045, 23166356
- CHEK2: PMID 9836640, 9889122, 12717439, 15279791, 17715138, 17101782, 18644861, 18317453, 12607004
- XRCC5: PMID 7957065, 8621488, 12145306, 20383123, 22442688
- SP1: PMID 21798247, 3142690, 10391891, 11371615, 17049555, 16478997, 18239466, 18619531, 19193796
- POLB: PMID 9207062, 9572863, 21362556
- EXO1: PMID 9685493, 10364235, 10608837, 12414623, 11809771, 11842105, 12704184, 14636568, 15225546
- EEF1E1: PMID 15680327, 18343821, 19024604, 21789020, 22867704, 24104880, 25465621, 25609649
- TDP1: PMID 12023295, 15111055, 15811850, 16141202, 12470949
- TRIM28: PMID 8769649, 17178852, 16862143, 17704056, 20858735
- RAD9A: PMID 8943031, 12709442, 10359610, 10777662, 10713044, 10884395, 11971963, 15871698, 15314187, 15897895, 11278446, 11551919, 12228248, 12734188, 16365875, 16814252
- PLK1: PMID 8991084, 11202906, 12207013, 12447691, 12852856, 12939256, 14734534, 15661742, 16247472, 16980960, 18615013, 19473992, 20671765
- MLH1: PMID 16873062, 18206974, 20020535, 21120944, 9311737
- BRCA1: PMID 11836499, 23680151, 20364141, 7545954, 7939630, 12215251, 23200932, 23747889, 23802008, 23519070, 23388117, 22991823, 22522501
- DCLRE1A: PMID 15542852, 12446782, 17804464, 18848520, 26582912
- IKBKG: PMID 14695475, 16547522, 19033441, 19854139, 20724660, 19185524, 16794254, 21309033, 22517901, 24100029
- CLK2: PMID 9637771, 10480872, 19168442
- ATM: PMID 17715138, 9735376, 9363685, 8589678, 8665503, 9199932, 7792600, 8521392, 8969240, 9050866
- H2AX: PMID 22704343, 20493860, 19707781, 18804552, 17622968, 12963833
- [DNA repair]: PMID 22743550, 21737170, 21329706, 20004154, 7488937
- RNF8: PMID 18001824, 21857671, 18001825
- [Cell cycle checkpoint activation]: PMID 20515729, 20006736, 16903208, 21963855, 22083606
- [G2/M-phase checkpoint]: PMID 7606819, 9052673, 17088560
- DNA Polymerase delta tetramer: PMID 9518481
- CDC25C: PMID 2195549, 12857880, 17097061
- FANCD2: PMID 11239453, 11239454, 12239151, 12086603, 14517836, 15314022, 15115758, 15671039, 15454491, 15377654
- BRCA2: PMID 8524414, 8589730, 15115758, 15199141, 17525332, 18317453, 20729858, 8640235, 8640237
- UIMC1: PMID 12080054, 17621610, 17525340, 17525341, 17525342, 19328070, 19202061, 24627472
- TOPBP1: PMID 9461304, 10498869, 11395493, 15138768, 16530042, 21659603, 12810625, 18519640
- PML: PMID 9756909, 10684855, 11025664, 11432836, 12402044, 15195100, 15356634, 17030982, 16912307, 17081985, 18298799, 17173041, 18509536, 19567472, 21475307, 21501958, 21172801, 21198351, 21161613, 22237204, 22002537, 22589541, 23007646, 22886304, 15940266, 9452416
- RPA1: PMID 2050703, 7700386, 9765279, 17765923, 17959650, 20705237, 8990123, 10526407, 11157767, 14605214, 15279788, 7697716, 9430682, 27723717, 19996105, 12791985
- BRIP1: PMID 11301010, 14983014, 16153896, 16116421, 20639400
- RAD1: PMID 9716408, 9828139, 10359610, 15897895, 19535328
- HUS1: PMID 10777662, 10359610, 11077446, 15314187, 12228248, 15122316, 18156970
- BARD1: PMID 10477523, 12890688, 14976165, 11573085, 15782130
- BRCC3: PMID 14636569, 16707425, 20656690
- ABRAXAS1: PMID 17525340, 17643121, 17643122, 18077395, 19261749, 19261748, 26778126, 22357538
- CDC45: PMID 9660782, 25933514, 16912045, 17608804, 17767920, 17887956, 23364835, 24293646
- RECQL5: PMID 20643585, 20348101, 20231364, 22973052, 22013166, 23715498, 23748380
- WRN: PMID 11863428, 17563354, 18596042, 19652551, 19283071, 21639834, 16622405
- RECQL4: PMID 15317757, 9878247, 10552928, 11032027, 15221963, 15960976, 16617241
- RECQL: PMID 7961977, 8056767, 15886194, 12419324, 12419808, 15096578, 16260474, 15899892, 17227144
- RMI1: PMID 15775963, 16595695, 16537486
- TOP3A: PMID 8622991, 20445207, 12209014, 16546998, 18418389, 24526736
- PARP1: PMID 17396150, 18172500, 19344625, 19661379, 23230272, 27067600
- ATRIP: PMID 11721054, 12791985, 15451423, 15527801, 15743907, 16027118, 23345434
- SHFM1: PMID 15117943, 18775730, 10373512, 12228710, 27428775, 27342858, 16189514, 16205630, 24811749
- FOXM1: PMID 17101782, 19160488, 20360045
- PALB2: PMID 16793542, 19423707, 19369211, 20871615, 20871616, 22941656, 24485656
- CycA: PMID 1332913, 2564316, 10320477, 10556074, 11027291, 11166174, 11350926, 11369231, 11865064, 12537559, 17194776, 17314514, 1840259
- CDK2: PMID 9030781, 10499802, 11051553, 18372919, 20147522, 20079829, 20195506, 19966300, 21319273, 17495531
- CycB: PMID 2139805, 10205172, 10556074, 10679321, 12537559, 1393148, 14681192, 1531147, 17194776, 2142452
- CDK1: PMID 9030781, 16371510, 18480403, 18356527, 20171170, 20360007, 20937773, 16236519
- FEN1: PMID 7961795, 8621570, 10744741, 11986308, 18443037, 20729856
- RBBP8: PMID 10764811, 10910365, 15485915, 16818604, 16581787, 17965729, 19202191, 20064462, 20829486
References:
- Moeslein FM et al. (1999) The CLK family kinases, CLK1 and CLK2, phosphorylate and activate the tyrosine phosphatase, PTP-1B. J Biol Chem. PMID 10480872
- Kim SS et al. (2011) Expression of AIMP1, 2 and 3, the scaffolds for the multi-tRNA synthetase complex, is downregulated in gastric and colorectal cancer. Tumori. PMID 21789020
- Genschel J et al. (2003) Mechanism of 5'-directed excision in human mismatch repair. Mol Cell. PMID 14636568
- Su TT et al. (2001) DNA damage leads to a Cyclin A-dependent delay in metaphase-anaphase transition in the Drosophila gastrula. Curr Biol. PMID 11166174
- Yoshioka K et al. (2006) ATR kinase activation mediated by MutSalpha and MutLalpha in response to cytotoxic O6-methylguanine adducts. Mol Cell. PMID 16713580
- Keegan KS et al. (1996) The Atr and Atm protein kinases associate with different sites along meiotically pairing chromosomes. Genes Dev. PMID 8843195
- Danielsen JR et al. (2012) DNA damage-inducible SUMOylation of HERC2 promotes RNF8 binding via a novel SUMO-binding Zinc finger. J Cell Biol. PMID 22508508
- Malumbres M et al. (2005) Mammalian cyclin-dependent kinases. Trends Biochem Sci. PMID 16236519
- Harris N et al. (1986) Molecular basis for heterogeneity of the human p53 protein. Mol Cell Biol. PMID 3025664
- Huang X et al. (2016) An atomic structure of the human 26S proteasome. Nat Struct Mol Biol. PMID 27428775
- Pomerening JR et al. (2008) Rapid cycling and precocious termination of G1 phase in cells expressing CDK1AF. Mol Biol Cell. PMID 18480403
- Kelman Z (1997) PCNA: structure, functions and interactions. Oncogene. PMID 9038370
- Hammarsten O et al. (1998) DNA-dependent protein kinase: DNA binding and activation in the absence of Ku. Proc Natl Acad Sci U S A. PMID 9435225
- Salomoni P et al. (2012) Role of the promyelocytic leukaemia protein in cell death regulation. Cell Death Dis. PMID 22237204
- Peuscher MH et al. (2011) DNA-damage response and repair activities at uncapped telomeres depend on RNF8. Nat Cell Biol. PMID 21857671
- de Jager M et al. (2001) Human Rad50/Mre11 is a flexible complex that can tether DNA ends. Mol Cell. PMID 11741547
- Almendral JM et al. (1987) Cloning and sequence of the human nuclear protein cyclin: homology with DNA-binding proteins. Proc Natl Acad Sci USA. PMID 2882507
- Deming PB et al. (2002) ATR enforces the topoisomerase II-dependent G2 checkpoint through inhibition of Plk1 kinase. J Biol Chem. PMID 12147700
- Xia B et al. (2006) Control of BRCA2 cellular and clinical functions by a nuclear partner, PALB2. Mol Cell. PMID 16793542
- Smits VA et al. (2010) Mechanisms of ATR-mediated checkpoint signalling. Front Biosci (Landmark Ed). PMID 20515729
- Lancaster JM et al. (1996) BRCA2 mutations in primary breast and ovarian cancers. Nat Genet. PMID 8640235
- Tsai HJ et al. (2006) Involvement of topoisomerase III in telomere-telomere recombination. J Biol Chem. PMID 16546998
- Kellermayer R (2006) The versatile RECQL4. Genet Med. PMID 16617241
- Deng L et al. (2000) Activation of the IkappaB kinase complex by TRAF6 requires a dimeric ubiquitin-conjugating enzyme complex and a unique polyubiquitin chain. Cell. PMID 11057907
- Oluwagbemiga LA et al. (2012) Seventeen years after BRCA1: what is the BRCA mutation status of the breast cancer patients in Africa? - a systematic review. Springerplus. PMID 23519070
- Qiu J et al. (2002) Arginine residues 47 and 70 of human flap endonuclease-1 are involved in DNA substrate interactions and cleavage site determination. J Biol Chem. PMID 11986308
- Pinton P et al. (2011) The role of PML in the control of apoptotic cell fate: a new key player at ER-mitochondria sites. Cell Death Differ. PMID 21475307
- Varon R et al. (2001) Mutations in the Nijmegen Breakage Syndrome gene (NBS1) in childhood acute lymphoblastic leukemia (ALL). Cancer Res. PMID 11325820
- Lukas C et al. . PMID 15201865
- Carracedo A et al. (2012) A metabolic prosurvival role for PML in breast cancer. J Clin Invest. PMID 22886304
- Temmerman ST et al. (2006) Impaired dendritic-cell function in ectodermal dysplasia with immune deficiency is linked to defective NEMO ubiquitination. Blood. PMID 16794254
- Friedman JR et al. (1996) KAP-1, a novel corepressor for the highly conserved KRAB repression domain. Genes Dev. PMID 8769649
- Itakura E et al. (2004) ATR-dependent phosphorylation of ATRIP in response to genotoxic stress. Biochem Biophys Res Commun. PMID 15451423
- Futreal PA et al. (1994) BRCA1 mutations in primary breast and ovarian carcinomas. Science. PMID 7939630
- Sanchez Y et al. (1997) Conservation of the Chk1 checkpoint pathway in mammals: linkage of DNA damage to Cdk regulation through Cdc25. Science. PMID 9278511
- Franks TM et al. (2010) Upf1 ATPase-dependent mRNP disassembly is required for completion of nonsense- mediated mRNA decay. Cell. PMID 21145460
- Haahr P et al. (2016) Activation of the ATR kinase by the RPA-binding protein ETAA1. Nat Cell Biol. PMID 27723717
- Caestecker KW et al. (2013) The role of BRCA1 in DNA double-strand repair: past and present. Exp Cell Res. PMID 23200932
- Alpi AF et al. (2008) Mechanistic insight into site-restricted monoubiquitination of FANCD2 by Ube2t, FANCL, and FANCI. Mol Cell. PMID 19111657
- Yin J et al. (2004) RECQL4, mutated in the Rothmund-Thomson and RAPADILINO syndromes, interacts with ubiquitin ligases UBR1 and UBR2 of the N-end rule pathway. Hum Mol Genet. PMID 15317757
- Lehman AR et al. (1977) The production and repair of double strand breaks in cells from normal humans and from patients with ataxia telangiectasia. Biochim Biophys Acta. PMID 831811
- Yu X et al. (2000) Nuclear localization and cell cycle-specific expression of CtIP, a protein that associates with the BRCA1 tumor suppressor. J Biol Chem. PMID 10764811
- Yan J et al. (2008) RAP80 responds to DNA damage induced by both ionizing radiation and UV irradiation and is phosphorylated at Ser 205. Cancer Res. PMID 18519686
- Kim MS et al. (2008) Absence of somatic mutation of a tumor suppressor gene eukaryotic translation elongation factor 1, epsilon-1 (EEF1E1), in common human cancers. APMIS. PMID 19024604
- Ding H et al. (1999) Functional interactions between Sp1 or Sp3 and the helicase-like transcription factor mediate basal expression from the human plasminogen activator inhibitor-1 gene. J Biol Chem. PMID 10391891
- Stiff T et al. (2006) ATR-dependent phosphorylation and activation of ATM in response to UV treatment or replication fork stalling. EMBO J. PMID 17124492
- Erzgräber G et al. (1992) DNA structures and radiation injury. Adv Space Res. PMID 11537053
- De Boer L et al. (2008) Cyclin A/cdk2 coordinates centrosomal and nuclear mitotic events. Oncogene. PMID 18372919
- Cliby WA et al. (1998) Overexpression of a kinase-inactive ATR protein causes sensitivity to DNA-damaging agents and defects in cell cycle checkpoints. EMBO J. PMID 9427750
- Ngadjeua F et al. (2013) Two-sided ubiquitin binding of NF-κB essential modulator (NEMO) zinc finger unveiled by a mutation associated with anhidrotic ectodermal dysplasia with immunodeficiency syndrome. J Biol Chem. PMID 24100029
- Meetei AR et al. (2003) A multiprotein nuclear complex connects Fanconi anemia and Bloom syndrome. Mol Cell Biol. PMID 12724401
- Raymond AC et al. (2005) Substrate specificity of tyrosyl-DNA phosphodiesterase I (Tdp1). J Biol Chem. PMID 15811850
- Ma CA et al. (2011) Dendritic cells from humans with hypomorphic mutations in IKBKG/NEMO have impaired mitogen-activated protein kinase activity. Hum Mutat. PMID 21309033
- Langland G et al. (2002) The BLM helicase is necessary for normal DNA double-strand break repair. Cancer Res. PMID 12019152
- LaRocque JR et al. (2007) Drosophila ATR in double-strand break repair. Genetics. PMID 17194776
- Compton SA et al. (2008) The Werner syndrome protein binds replication fork and holliday junction DNAs as an oligomer. J Biol Chem. PMID 18596042
- Tewari M et al. (1995) Yama/CPP32 beta, a mammalian homolog of CED-3, is a CrmA-inhibitable protease that cleaves the death substrate poly(ADP-ribose) polymerase. Cell. PMID 7774019
- Dickey JS et al. (2009) H2AX: functional roles and potential applications. Chromosoma. PMID 19707781
- Marini F et al. (2003) POLN, a nuclear PolA family DNA polymerase homologous to the DNA cross-link sensitivity protein Mus308. J Biol Chem. PMID 12794064
- Chung U et al. (1996) The interaction between Ku antigen and REF1 protein mediates negative gene regulation by extracellular calcium. J Biol Chem. PMID 8621488
- Tuteja N et al. (1994) Human DNA helicase II: a novel DNA unwinding enzyme identified as the Ku autoantigen. EMBO J. PMID 7957065
- Singh N et al. (2012) Dual recognition of phosphoserine and phosphotyrosine in histone variant H2A.X by DNA damage response protein MCPH1. PNAS. PMID 22908299
- Kagawa W et al. (2002) Crystal structure of the homologous-pairing domain from the human Rad52 recombinase in the undecameric form. Mol Cell. PMID 12191481
- Baynton K et al. (2003) WRN interacts physically and functionally with the recombination mediator protein RAD52. J Biol Chem. PMID 12750383
- Taleei R et al. . PMID 25813721
- Yang X et al. (2009) Plk1-mediated phosphorylation of Topors regulates p53 stability. J Biol Chem. PMID 19473992
- Bomgarden RD et al. (2004) A novel protein activity mediates DNA binding of an ATR-ATRIP complex. J Biol Chem. PMID 14724280
- Graser S et al. (2007) Cep164, a novel centriole appendage protein required for primary cilium formation. J Cell Biol. PMID 17954613
- Toueille M et al. (2004) The human Rad9/Rad1/Hus1 damage sensor clamp interacts with DNA polymerase beta and increases its DNA substrate utilisation efficiency: implications for DNA repair. Nucleic Acids Res. PMID 15314187
- Poyurovsky MV et al. (2010) The C terminus of p53 binds the N-terminal domain of MDM2. Nat Struct Mol Biol. PMID 20639885
- Lee JH et al. (2004) Direct activation of the ATM protein kinase by the Mre11/Rad50/Nbs1 complex. Science. PMID 15064416
- Bao S et al. (2001) ATR/ATM-mediated phosphorylation of human Rad17 is required for genotoxic stress responses. Nature. PMID 11418864
- Morris JR et al. (2004) BRCA1 : BARD1 induces the formation of conjugated ubiquitin structures, dependent on K6 of ubiquitin, in cells during DNA replication and repair. Hum Mol Genet. PMID 14976165
- Smirnova E et al. (2005) The human checkpoint sensor and alternative DNA clamp Rad9-Rad1-Hus1 modulates the activity of DNA ligase I, a component of the long-patch base excision repair machinery. Biochem J. PMID 15871698
- Myers JS et al. (2007) Cyclin-dependent kinase 2 dependent phosphorylation of ATRIP regulates the G2-M checkpoint response to DNA damage. Cancer Res. PMID 17638878
- Zhong S et al. (2000) Promyelocytic leukemia protein (PML) and Daxx participate in a novel nuclear pathway for apoptosis. J Exp Med. PMID 10684855
- Price A (1993) The repair of ionising radiation-induced damage to DNA. Semin Cancer Biol. PMID 8513149
- Kaufmann WK (1995) Cell cycle checkpoints and DNA repair preserve the stability of the human genome. Cancer Metastasis Rev. PMID 7606819
- Robins P et al. (1994) Structural and functional homology between mammalian DNase IV and the 5'-nuclease domain of Escherichia coli DNA polymerase I. J Biol Chem. PMID 7961795
- Yin J et al. (2005) BLAP75, an essential component of Bloom's syndrome protein complexes that maintain genome integrity. EMBO J. PMID 15775963
- Ma Z et al. (2013) Knocking down SMC1A inhibits growth and leads to G2/M arrest in human glioma cells. Int J Clin Exp Pathol. PMID 23638217
- Terret ME et al. (2009) Cohesin acetylation speeds the replication fork. Nature. PMID 19907496
- Escribano-Díaz C et al. (2013) A cell cycle-dependent regulatory circuit composed of 53BP1-RIF1 and BRCA1-CtIP controls DNA repair pathway choice. Mol Cell. PMID 23333306